Glycerolipid metabolism in Deinococcus misasensis DSM 22328
Subsystem of EMBL GEMs Deinococcus misasensis DSM 22328, a genome-scale metabolic model of Deinococcus misasensis DSM 22328. It holds 3 reactions and 4 genes.
The model file names no subsystems; reactions are grouped by the subsystem or pathway that their identifiers have in BiGG, VMH, KEGG or MetaCyc, so a group may be only a fragment of its pathway.

1. Alcohol dehydrogenase  glycerol  NADP (ALCD19y), EC 1.1.1.72
   D-Glyceraldehyde + H+ + NADPH → Glycerol + NADP+  (cytosol)
   Genes: WP_034336893.1 or WP_034342760.1

2. Dihydroxyacetone kinase (DHAK), EC 2.7.1.29
   ATP + Dihydroxyacetone → ADP + Dihydroxyacetone phosphate + H+  (cytosol)
   Genes: WP_034340374.1

3. D-Glyceraldehyde dehydrogenase (GLYALDDr), EC 1.2.1.3
   D-Glyceraldehyde + H2O + NAD+ → (R)-Glycerate + 2 H+ + NADH  (cytosol)
   Genes: WP_034343593.1